L-tryptophan biosynthesis in Pseudomonas taeanensis MS-3

Class: Amino-acid biosynthesis. Proteins placed by automatic annotation (unreviewed entries).

Sub-pathway: L-tryptophan from chorismate
Step 1 of 5: anthranilate synthase (EC 4.1.3.27). Genes: trpE (TMS3_0100105, A0A0A1YP21)
  chorismate + L-glutamine = anthranilate + pyruvate + L-glutamate + H(+) [RHEA:21732]
Step 2 of 5: anthranilate phosphoribosyltransferase (EC 2.4.2.18). Genes: trpD (TMS3_0100095, A0A0A1YKD2)
  N-(5-phospho-beta-D-ribosyl)anthranilate + diphosphate = 5-phospho-alpha-D-ribose 1-diphosphate + anthranilate [RHEA:11768]
Step 3 of 5: phosphoribosylanthranilate isomerase (EC 5.3.1.24). Genes: trpF (TMS3_0112320, A0A0A1YMR7)
  N-(5-phospho-beta-D-ribosyl)anthranilate = 1-(2-carboxyphenylamino)-1-deoxy-D-ribulose 5-phosphate [RHEA:21540]
Step 4 of 5: indole-3-glycerol-phosphate synthase (EC 4.1.1.48). Genes: trpC (TMS3_0100090, A0A0A1YMS7)
  1-(2-carboxyphenylamino)-1-deoxy-D-ribulose 5-phosphate + H(+) = (1S,2R)-1-C-(indol-3-yl)glycerol 3-phosphate + CO2 + H2O [RHEA:23476]
Step 5 of 5: tryptophan synthase (EC 4.2.1.20). Genes: trpB (TMS3_0102630, A0A0A1YPJ8), trpA (TMS3_0102635, A0A0A1YQ44)
  (1S,2R)-1-C-(indol-3-yl)glycerol 3-phosphate + L-serine = D-glyceraldehyde 3-phosphate + L-tryptophan + H2O [RHEA:10532]
